A KEGG organism pathway
Organism: Sporomusa ovata (Prokaryotes > Bacteria > other Bacillota > Sporomusa)
The steps and any description are KEGG's general ones. This genome's genes are matched to them by orthology.
Only part of this genome's gene assignments is listed here.

[Reaction sequence 1 (genes listed for only part of it)]
Step 1: Pyruvate => (R)-2-Methylmalate. Reaction R07399.
Step 2: (R)-2-Methylmalate <=> 2-Methylmaleate. (R)-2-Methylmalate <=> 2-Methylmaleate + H2O (R03896, EC 4.2.1.35). Catalysed by 3-isopropylmalate/(R)-2-methylmalate dehydratase large subunit: dmdA_1 (SOV_05340), dmdA_2 (SOV_05360), dmdA_3 (SOV_13390), dmdA_4 (SOV_48640); 3-isopropylmalate/(R)-2-methylmalate dehydratase small subunit: DmdB_1 (SOV_05330), hacB (SOV_05350), DmdB_2 (SOV_13400), DmdB_3 (SOV_48630).
Step 3: 2-Methylmaleate <=> D-erythro-3-Methylmalate. 2-Methylmaleate + H2O <=> D-erythro-3-Methylmalate (R03898, EC 4.2.1.35). Catalysed by 3-isopropylmalate/(R)-2-methylmalate dehydratase large subunit: dmdA_1, dmdA_2, dmdA_3, dmdA_4; 3-isopropylmalate/(R)-2-methylmalate dehydratase small subunit: DmdB_1, hacB, DmdB_2, DmdB_3.
Step 4: D-erythro-3-Methylmalate <=> 2-Oxobutanoate. 2-Oxobutanoate + CO2 + NADH + H+ <=> D-erythro-3-Methylmalate + NAD+ (R00994, EC 1.1.1.85). Catalysed by 3-isopropylmalate dehydrogenase: leuB (SOV_48620).

[Further reactions]
* Pyruvate => (S)-2-Acetolactate. (S)-2-Acetolactate + CO2 <=> 2 Pyruvate (R00226, EC 2.2.1.6). Catalysed by acetolactate synthase I/II/III large subunit: ilvB_1 (SOV_44470), ilvB_2 (SOV_48610); acetolactate synthase I/III small subunit: ilvH_1 (SOV_44460), ilvH_2 (SOV_48670).
* (S)-2-Acetolactate => (R)-Acetoin. (S)-2-Acetolactate <=> (R)-Acetoin + CO2 (R02948, EC 4.1.1.5). Catalysed by acetolactate decarboxylase: aldB (SOV_30920).
* L-threo-3-Methylaspartate <=> L-Glutamate (R00262, EC 5.4.99.1). Catalysed by methylaspartate mutase sigma subunit: mamA_1 (SOV_11860); methylaspartate mutase epsilon subunit: mutE (SOV_11880).
* L-threo-3-Methylaspartate => Mesaconate. L-threo-3-Methylaspartate <=> Mesaconate + Ammonia (R03696, EC 4.3.1.2). Catalysed by methylaspartate ammonia-lyase: SOV_11890.

The pathway described above: C5-Branched dibasic acid metabolism - Sporomusa ovata
KEGG pathway sova00660
Class: Metabolism > Carbohydrate metabolism
